L-tryptophan biosynthesis in Kolteria novifilia

Class: Amino-acid biosynthesis. Proteins placed by automatic annotation (unreviewed entries).

Sub-pathway: L-tryptophan from chorismate
Step 1 of 5: anthranilate synthase (EC 4.1.3.27). Genes: trpE (Pan216_31960, A0A518B5S3)
  chorismate + L-glutamine = anthranilate + pyruvate + L-glutamate + H(+) [RHEA:21732]
Step 2 of 5: anthranilate phosphoribosyltransferase (EC 2.4.2.18). Genes: trpD (Pan216_44330, A0A518B9G6)
  N-(5-phospho-beta-D-ribosyl)anthranilate + diphosphate = 5-phospho-alpha-D-ribose 1-diphosphate + anthranilate [RHEA:11768]
Step 3 of 5: phosphoribosylanthranilate isomerase (EC 5.3.1.24). Genes: trpF_1 (Pan216_07240, A0A518AYT8), trpF_2 (Pan216_42030, A0A518B8L9)
  N-(5-phospho-beta-D-ribosyl)anthranilate = 1-(2-carboxyphenylamino)-1-deoxy-D-ribulose 5-phosphate [RHEA:21540]
Step 4 of 5: indole-3-glycerol-phosphate synthase (EC 4.1.1.48). Genes: trpC (Pan216_02340, A0A518AXF7)
  1-(2-carboxyphenylamino)-1-deoxy-D-ribulose 5-phosphate + H(+) = (1S,2R)-1-C-(indol-3-yl)glycerol 3-phosphate + CO2 + H2O [RHEA:23476]
Step 5 of 5: tryptophan synthase (EC 4.2.1.20). Genes: trpB (Pan216_13920, A0A518B0N9), trpA (Pan216_13930, A0A518B0R5)
  (1S,2R)-1-C-(indol-3-yl)glycerol 3-phosphate + L-serine = D-glyceraldehyde 3-phosphate + L-tryptophan + H2O [RHEA:10532]
